Organism: Chitinophaga ginsengisoli. Proteins placed by automatic annotation (unreviewed entries).

Sub-pathway: CMP-3-deoxy-D-manno-octulosonate from 3-deoxy-D-manno-octulosonate and CTP
Step 1 of 1: 3-deoxy-manno-octulosonate cytidylyltransferase (EC 2.7.7.38). Genes: kdsB (CLV42_101354, A0A2P8GNQ4)
  3-deoxy-alpha-D-manno-oct-2-ulosonate + CTP = CMP-3-deoxy-beta-D-manno-octulosonate + diphosphate [RHEA:23448]

Pathway: CMP-3-deoxy-D-manno-octulosonate biosynthesis (nucleotide-sugar biosynthesis) in Chitinophaga ginsengisoli.
